Thiamine metabolism in Hydrogenophaga aromaticivorans
Subsystem of Hydrogenophaga_aromaticivorans_glc_nh3 (FreilichLab/Supplementary_methanogenesis), a genome-scale metabolic model of Hydrogenophaga aromaticivorans. It holds 6 reactions and 5 genes.
The model file names no subsystems; reactions are grouped by the subsystem or pathway that their identifiers have in BiGG, VMH, KEGG or MetaCyc, so a group may be only a fragment of its pathway.

- Glyceraldehyde3-phosphate + H+ + Pyruvate → CO2 + 1-deoxy-D-xylulose5-phosphate in the cytosol_0. 1-Deoxy-D-xylulose-5-phosphate pyruvate-lyase (carboxylating) (EC 2.2.1.7), encoded by fig_6666666_941697_peg_5347.
- Toxopyrimidine + ATP ⇌ 4-Amino-5-phosphomethyl-2-methylpyrimidine + ADP in the cytosol_0. ATP:4-amino-5-hydroxymethyl-2-methylpyrimidine 5-phosphotransferase (EC 2.7.1.49), encoded by fig_6666666_941697_peg_34.
- 4-Amino-5-phosphomethyl-2-methylpyrimidine + ATP ⇌ 4-Amino-2-methyl-5-diphosphomethylpyrimidine + ADP in the cytosol_0. ATP:4-amino-2-methyl-5-phosphomethylpyrimidine phosphotransferase (EC 2.7.4.7), encoded by fig_6666666_941697_peg_34.
- H+ + 4-Amino-2-methyl-5-diphosphomethylpyrimidine + 4-Methyl-5--2-phosphoethyl-thiazole ⇌ Thiamine phosphate + PPi in the cytosol_0. 2 methyl 4 amino 5 hydroxymethylpyrimidine diphosphate 4 methyl 5 2 phosphoethyl thiazole 2 methyl 4 aminopyridine 5 methenyltransferase (EC 2.5.1.3), encoded by fig_6666666_941697_peg_2921.
- Thiamine phosphate + ATP ⇌ TPP + ADP in the cytosol_0. ATP:thiamin-phosphate phosphotransferase (EC 2.7.4.16), encoded by fig_6666666_941697_peg_289.
- Glycine → 3 H+ + Iminoglycine in the cytosol_0. glycine oxidase (EC 1.4.3.19), encoded by fig_6666666_941697_peg_2924.